Organism: Ananas comosus
Source: MapMan bin assignment (PLAZA 5.0)

Genes assigned to this bin (1):
- LOC109723898 (BTB/POZ domain-containing protein At1g03010)

MapMan bin: Protein homeostasis > ubiquitin-proteasome system > ubiquitin-fold protein conjugation > Cullin-based ubiquitylation complexes > CUL3-BTB E3 ubiquitin ligase complexes > BTB/POZ substrate adaptor activities > substrate adaptor (SETH6)
Identifier: 19.2.2.8.2.2.11
Parent bin: Protein homeostasis > ubiquitin-proteasome system > ubiquitin-fold protein conjugation > Cullin-based ubiquitylation complexes > CUL3-BTB E3 ubiquitin ligase complexes > BTB/POZ substrate adaptor activities
